Organism: Pseudofulvimonas gallinarii. Proteins placed by automatic annotation (unreviewed entries).

Sub-pathway: L-methionine from S-methyl-5-thio-alpha-D-ribose 1-phosphate
Step 1 of 6: S-methyl-5-thioribose-1-phosphate isomerase (EC 5.3.1.23). Genes: mtnA (EDC25_11536, A0A4V6RRE2)
  5-(methylsulfanyl)-alpha-D-ribose 1-phosphate = 5-(methylsulfanyl)-D-ribulose 1-phosphate [RHEA:19989]
  5-deoxy-alpha-D-ribose 1-phosphate = 5-deoxy-D-ribulose 1-phosphate [RHEA:61296]
Step 2 of 6: methylthioribulose 1-phosphate dehydratase (EC 4.2.1.109). Genes: mtnB (EDC25_11258, A0A4S3KVZ0)
  5-(methylsulfanyl)-D-ribulose 1-phosphate = 5-methylsulfanyl-2,3-dioxopentyl phosphate + H2O [RHEA:15549]
Step 3 of 6: acireductone synthase (EC 3.1.3.77). Genes: mtnC (EDC25_11256, A0A4R3LDX5)
  5-methylsulfanyl-2,3-dioxopentyl phosphate + H2O = 1,2-dihydroxy-5-(methylsulfanyl)pent-1-en-3-one + phosphate [RHEA:21700]
Step 5 of 6: acireductone dioxygenase (Fe(2+)-requiring) (EC 1.13.11.54); acireductone dioxygenase (Ni(2+)-requiring) (EC 1.13.11.53). Genes: mtnD (EDC25_11257, A0A4R3LIX5)
  1,2-dihydroxy-5-(methylsulfanyl)pent-1-en-3-one + O2 = 4-methylsulfanyl-2-oxobutanoate + formate + 2 H(+) [RHEA:24504]
  1,2-dihydroxy-5-(methylsulfanyl)pent-1-en-3-one + O2 = 3-(methylsulfanyl)propanoate + CO + formate + 2 H(+) [RHEA:14161]

Pathway: L-methionine biosynthesis via salvage pathway (amino-acid biosynthesis) in Pseudofulvimonas gallinarii.
